Pathway: Valine, leucine and isoleucine degradation - Edwardsiella anguillarum
KEGG pathway ete00280
Organism: Edwardsiella anguillarum (Prokaryotes > Bacteria > Enterobacteria > Edwardsiella)
Derived from the reference map by orthology, which does not show that the pathway is active here.
Class: Metabolism > Amino acid metabolism

Reactions:
* L-Leucine <=> 4-Methyl-2-oxopentanoate. L-Leucine + 2-Oxoglutarate <=> 4-Methyl-2-oxopentanoate + L-Glutamate (R01090, EC 2.6.1.42). Catalysed by branched-chain amino acid aminotransferase: ilvE (ETEE_1850).
* Enzyme N6-(dihydrolipoyl)lysine => Enzyme N6-(lipoyl)lysine. Enzyme N6-(dihydrolipoyl)lysine + NAD+ <=> Enzyme N6-(lipoyl)lysine + NADH + H+ (R07618, EC 1.8.1.4). Catalysed by dihydrolipoyl dehydrogenase: lpd (ETEE_1697), ETEE_2429.
* (S)-3-Hydroxy-3-methylglutaryl-CoA => Acetoacetate. (S)-3-Hydroxy-3-methylglutaryl-CoA <=> Acetyl-CoA + Acetoacetate (R01360, EC 4.1.3.4). Catalysed by hydroxymethylglutaryl-CoA lyase: hmgL (ETEE_4038), hmgL (ETEE_3194).
* Acetyl-CoA <=> Acetoacetyl-CoA. 2 Acetyl-CoA <=> CoA + Acetoacetyl-CoA (R00238, EC 2.3.1.9). Catalysed by acetyl-CoA C-acetyltransferase: atoB (ETEE_4074).
* L-Valine <=> 3-Methyl-2-oxobutanoic acid. L-Valine + 2-Oxoglutarate <=> 3-Methyl-2-oxobutanoic acid + L-Glutamate (R01214, EC 2.6.1.42). Catalysed by branched-chain amino acid aminotransferase: ilvE.
* 2-Methyl-3-oxopropanoate => Propanoyl-CoA. 2-Methyl-3-oxopropanoate + CoA + NAD+ <=> Propanoyl-CoA + CO2 + NADH + H+ (R00922, EC 1.2.1.27). Catalysed by malonate-semialdehyde dehydrogenase (acetylating) / methylmalonate-semialdehyde dehydrogenase: mmsA (ETEE_3692).
* L-Isoleucine <=> (S)-3-Methyl-2-oxopentanoic acid. L-Isoleucine + 2-Oxoglutarate <=> (S)-3-Methyl-2-oxopentanoic acid + L-Glutamate (R02199, EC 2.6.1.42). Catalysed by branched-chain amino acid aminotransferase: ilvE.
